L-proline biosynthesis in Crateriforma conspicua

Class: Amino-acid biosynthesis. Proteins placed by automatic annotation (unreviewed entries).

Sub-pathway: L-glutamate 5-semialdehyde from L-glutamate
Step 1 of 2: glutamate 5-kinase (EC 2.7.2.11). Genes: proB (Pan14r_43170, A0A5C5Y9G4)
  L-glutamate + ATP = L-glutamyl 5-phosphate + ADP [RHEA:14877]
Step 2 of 2: glutamate-5-semialdehyde dehydrogenase (EC 1.2.1.41). Genes: proA (Pan14r_41680, A0A5C5YBQ2)
  L-glutamate 5-semialdehyde + phosphate + NADP(+) = L-glutamyl 5-phosphate + NADPH + H(+) [RHEA:19541]

Sub-pathway: L-proline from L-glutamate 5-semialdehyde
Step 1 of 1: pyrroline-5-carboxylate reductase (EC 1.5.1.2). Genes: proC (Pan14r_05410, A0A5C5XY52)
  L-proline + NAD(+) = (S)-1-pyrroline-5-carboxylate + NADH + 2 H(+) [RHEA:14105]
  L-proline + NADP(+) = (S)-1-pyrroline-5-carboxylate + NADPH + 2 H(+) [RHEA:14109]
